CTP biosynthesis via salvage pathway in Promineifilum breve (SeqCode)

Class: Pyrimidine metabolism. Proteins placed by automatic annotation (unreviewed entries).

Sub-pathway: CTP from cytidine
Step 1 of 3: uridine/cytidine kinase (EC 2.7.1.48). Genes: udk (CFX0092_A0085, A0A160SXS4)
  uridine + ATP = UMP + ADP + H(+) [RHEA:16825]
  cytidine + ATP = CMP + ADP + H(+) [RHEA:24674]
